Organism: Pigmentibacter JX0631, genome GCF_029873255.1 (Bdellovibrionota); 9 of 25 orthologous groups of one pathway present.

- TssA, Type VI secretion system cap component TssA/VasJ/EvfE, contains ImpA_N domain (COG3515): QEJ31_RS01785 (WP_280592075.1, 350 aa), QEJ31_RS11790 (WP_280590369.1, 369 aa)
- TssB, Type VI secretion system sheath component TssB/VipA/Hcp2 (COG3516): QEJ31_RS01745 (WP_280592067.1, 171 aa), QEJ31_RS11760 (WP_280590360.1, 168 aa)
- TssC, Type VI secretion system sheath component TssC/VipB (COG3517): QEJ31_RS01750 (WP_280592068.1, 481 aa), QEJ31_RS11765 (WP_280590362.1, 494 aa)
- TssE, Type VI secretion system baseplate component TssE (COG3518): QEJ31_RS01735 (WP_280592065.1, 143 aa), QEJ31_RS11775 (WP_158997002.1, 134 aa)
- TssF, Type VI secretion system baseplate component TssF/VasA (COG3519): QEJ31_RS01760 (WP_280592070.1, 577 aa), QEJ31_RS11780 (WP_280590366.1, 587 aa)
- TssI, Type VI secretion system spike component VgrG/TssI (COG3501): QEJ31_RS01770 (WP_280592072.1, 684 aa), QEJ31_RS11810 (WP_280590376.1, 658 aa)
- TssK, Type VI secretion system baseplate component TssK/ImpJ/VasE (COG3522): QEJ31_RS01740 (WP_280592066.1, 434 aa), QEJ31_RS11825 (WP_280590380.1, 448 aa)
- TssL, Type VI secretion system membrane component TssL/VasF/DotU (COG3455): QEJ31_RS01795 (WP_280592077.1, 255 aa), QEJ31_RS11820 (WP_280590378.1, 251 aa)
- TssM, Type VI secretion system membrane component TssM/ImcF/VasK (COG3523): QEJ31_RS01790 (WP_280592076.1, 1363 aa)
Not found in this genome: TssD (COG3157), TssG (COG3520), TssJ (COG3521), TssN (COG6047), TssO (COG6048), Fha1 (COG3456), PAAR (COG4104), TagF (COG3913), TagJ (COG4455), TagO (COG6040), Tai4 (COG6045), Tsi6 (COG6042), Tsi6 (COG6043), TsiV (COG6046), Tae4 (COG6044), VasL (COG6041)

Pathway or system: Type VI secretion system.
